MapMan bin: RNA biosynthesis > DNA-dependent RNA polymerase (Pol) complexes > Pol I-V shared regulatory components > subunit 10
Species: Salvia bowleyana
Database: MapMan bin assignment (PLAZA 5.0)
Identifier: 15.1.6.8
Parent bin: RNA biosynthesis > DNA-dependent RNA polymerase (Pol) complexes > Pol I-V shared regulatory components

Genes assigned to this bin (2):
- SalBow6G1256
- SalBow6G3444
